Phenylalanine metabolism in Lelliottia amnigena
Subsystem of Lelliottia_amnigena_S32_bc32_testmultiplegenomes (TheMEMOLab/SalmonMicrobialGenomeAtlas_SMGA), a genome-scale metabolic model of Lelliottia amnigena. It holds 6 reactions and 29 genes.
The model file names no subsystems; reactions are grouped by the subsystem or pathway that their identifiers have in BiGG, VMH, KEGG or MetaCyc, so a group may be only a fragment of its pathway.

1. acetaldehyde NAD plus oxidoreductase CoA acetylating, EC 1.2.1.10
   NAD+ + CoA + Acetaldehyde <-> H+ + NADH + Acetyl-CoA  (cytosol)
   Genes: (Lelliottia_amnigena_S32_bc32__testmultiplegenomes.RAST.CDS.5241 or Lelliottia_amnigena_S32_bc32__testmultiplegenomes.RAST.CDS.449 or Lelliottia_amnigena_S32_bc32__testmultiplegenomes.RAST.CDS.5242 or Lelliottia_amnigena_S32_bc32__testmultiplegenomes.RAST.CDS.3329 or Lelliottia_amnigena_S32_bc32__testmultiplegenomes.RAST.CDS.2417) or (Lelliottia_amnigena_S32_bc32__testmultiplegenomes.RAST.CDS.5241 or Lelliottia_amnigena_S32_bc32__testmultiplegenomes.RAST.CDS.5242)

2. L Phenylalanine 2 oxoglutarate aminotransferase, EC 2.6.1.1, 2.6.1.5, 2.6.1.57
   2-Oxoglutarate + L-Phenylalanine <-> L-Glutamate + Phenylpyruvate  (cytosol)
   Genes: (Lelliottia_amnigena_S32_bc32__testmultiplegenomes.RAST.CDS.2249 or Lelliottia_amnigena_S32_bc32__testmultiplegenomes.RAST.CDS.2250) or Lelliottia_amnigena_S32_bc32__testmultiplegenomes.RAST.CDS.4760 or (Lelliottia_amnigena_S32_bc32__testmultiplegenomes.RAST.CDS.5831 or Lelliottia_amnigena_S32_bc32__testmultiplegenomes.RAST.CDS.1272 or Lelliottia_amnigena_S32_bc32__testmultiplegenomes.RAST.CDS.5830 or Lelliottia_amnigena_S32_bc32__testmultiplegenomes.RAST.CDS.5832 or Lelliottia_amnigena_S32_bc32__testmultiplegenomes.RAST.CDS.1438 or Lelliottia_amnigena_S32_bc32__testmultiplegenomes.RAST.CDS.1450 or Lelliottia_amnigena_S32_bc32__testmultiplegenomes.RAST.CDS.864 or Lelliottia_amnigena_S32_bc32__testmultiplegenomes.RAST.CDS.863 or Lelliottia_amnigena_S32_bc32__testmultiplegenomes.RAST.CDS.1271 or Lelliottia_amnigena_S32_bc32__testmultiplegenomes.RAST.CDS.1931)

3. 2 phenylacetamide amidohydrolase, EC 3.5.1.4
   H2O + H+ + 2 Phenylacetamide <-> Ammonium + Phenylacetic acid  (cytosol)
   Genes: Lelliottia_amnigena_S32_bc32__testmultiplegenomes.RAST.CDS.1194 or Lelliottia_amnigena_S32_bc32__testmultiplegenomes.RAST.CDS.1607

4. 2 Hydroxy 6 oxonona 2 4 diene 1 9 dioate succinylhydrolase, EC 3.7.1.-, 3.7.1.14
   H2O + 2-Hydroxy-6-oxonona-2,4-diene-1,9-dioate -> H+ + Succinate + 2-Oxopent-4-enoate  (cytosol)
   Genes: Lelliottia_amnigena_S32_bc32__testmultiplegenomes.RAST.CDS.1581

5. R06789, EC 3.7.1.-, 3.7.1.14
   H2O + 2-hydroxy-6-ketononatrienedioate -> H+ + Fumarate + 2-Oxopent-4-enoate  (cytosol)
   Genes: Lelliottia_amnigena_S32_bc32__testmultiplegenomes.RAST.CDS.1581

6. S 3 hydroxyacyl CoA NAD plus oxidoreductase, EC 1.1.1.157, 1.1.1.35
   4 H+ + NAD+ + (3S)-3-Hydroxyadipyl-CoA <-> NADH + 3-Oxoadipyl-CoA  (cytosol)
   Genes: Lelliottia_amnigena_S32_bc32__testmultiplegenomes.RAST.CDS.4414 or Lelliottia_amnigena_S32_bc32__testmultiplegenomes.RAST.CDS.4413 or Lelliottia_amnigena_S32_bc32__testmultiplegenomes.RAST.CDS.2909 or Lelliottia_amnigena_S32_bc32__testmultiplegenomes.RAST.CDS.2912 or Lelliottia_amnigena_S32_bc32__testmultiplegenomes.RAST.CDS.2911 or Lelliottia_amnigena_S32_bc32__testmultiplegenomes.RAST.CDS.2908 or Lelliottia_amnigena_S32_bc32__testmultiplegenomes.RAST.CDS.4415 or Lelliottia_amnigena_S32_bc32__testmultiplegenomes.RAST.CDS.2910